Acarbose and validamycin biosynthesis - Cystobacter fuscus
KEGG pathway cfus00525
Organism: Cystobacter fuscus (Prokaryotes > Bacteria > Myxococcota > Cystobacter)
Derived from the reference map by orthology, which does not show that the pathway is active here.
Class: Metabolism > Biosynthesis of other secondary metabolites

## Reactions
alpha-D-Sedoheptulopyranose 7-phosphate => 2-epi-5-epi-Valiolone. alpha-D-Sedoheptulopyranose 7-phosphate <=> 2-epi-5-epi-Valiolone + Orthophosphate (R10937, EC 4.2.3.152). Catalysed by 2-epi-5-epi-valiolone synthase: CYFUS_007478.
D-Glucose 1-phosphate => dTDP-glucose. dTTP + D-Glucose 1-phosphate <=> Diphosphate + dTDP-glucose (R02328, EC 2.7.7.24). Catalysed by glucose-1-phosphate thymidylyltransferase: CYFUS_006012.
dTDP-glucose => dTDP-4-oxo-6-deoxy-D-glucose. dTDP-glucose <=> dTDP-4-oxo-6-deoxy-D-glucose + H2O (R06513, EC 4.2.1.46). Catalysed by dTDP-glucose 4,6-dehydratase: CYFUS_004499, CYFUS_006014.
